MapMan bin: Cell wall organisation > sporopollenin > biosynthesis > hydroxyalkyl alpha-pyrone synthase
Species: Triticum turgidum
Database: MapMan bin assignment (PLAZA 5.0)
Identifier: 21.8.1.5
Parent bin: Cell wall organisation > sporopollenin > biosynthesis

Genes assigned to this bin (2):
- TRITD5Av1G000280
- TRITD5Bv1G000750
